MapMan bin: Lipid metabolism > glycerolipid biosynthesis > phosphatidylcholine > choline homeostasis
Species: Cenchrus purpureus
Database: MapMan bin assignment (PLAZA 5.0)
Identifier: 5.2.5.5
Parent bin: Lipid metabolism > glycerolipid biosynthesis > phosphatidylcholine
Child terms with annotated genes: Lipid metabolism > glycerolipid biosynthesis > phosphatidylcholine > choline homeostasis > phosphocholine phosphatase (7); Lipid metabolism > glycerolipid biosynthesis > phosphatidylcholine > choline homeostasis > choline kinase (6)

Lipid metabolism > glycerolipid biosynthesis > phosphatidylcholine > choline homeostasis > phosphocholine phosphatase (7):
GWHGAORA015929, GWHGAORA043849, GWHGAORA058933, GWHGAORA044639, GWHGAORA031814, GWHGAORA032511, GWHGAORA031784

Lipid metabolism > glycerolipid biosynthesis > phosphatidylcholine > choline homeostasis > choline kinase (6):
GWHGAORA003693, GWHGAORA031860, GWHGAORA038651, GWHGAORA041074, GWHGAORA044308, GWHGAORA044617
